# Alanine, aspartate and glutamate metabolism - Monoraphidium neglectum
KEGG pathway mng00250
Organism: Monoraphidium neglectum (Eukaryotes > Plants > Green algae > Chlorophyceae)
Genes are placed on KEGG's reference pathway by orthology. The organism may not use every step.
Class: Metabolism > Amino acid metabolism

[Reactions]
- L-Glutamate => 4-Aminobutanoate. L-Glutamate <=> 4-Aminobutanoate + CO2 (R00261, EC 4.1.1.15). Catalysed by glutamate decarboxylase: MNEG_0626, MNEG_6200.
- L-Glutamate <=> Ammonia + 2-Oxoglutarate. L-Glutamate + NAD+ + H2O <=> 2-Oxoglutarate + Ammonia + NADH + H+ (R00243, EC 1.4.1.3). Catalysed by glutamate dehydrogenase (NAD(P)+): MNEG_6804, MNEG_9026.
- L-Glutamate <=> Ammonia + 2-Oxoglutarate. L-Glutamate + NADP+ + H2O <=> 2-Oxoglutarate + Ammonia + NADPH + H+ (R00248, EC 1.4.1.3). Catalysed by glutamate dehydrogenase (NAD(P)+): MNEG_6804, MNEG_9026.
- L-Glutamate => L-Glutamine. ATP + L-Glutamate + Ammonia <=> ADP + Orthophosphate + L-Glutamine (R00253, EC 6.3.1.2). Catalysed by glutamine synthetase: MNEG_13791, MNEG_3728, MNEG_6202, MNEG_7613, MNEG_9995.
- 2-Oxoglutaramate => 2-Oxoglutarate. 2-Oxoglutaramate + H2O <=> 2-Oxoglutarate + Ammonia (R00269, EC 3.5.1.3). Catalysed by omega-amidase: MNEG_4725.
- L-Glutamine => D-Glucosamine 6-phosphate. L-Glutamine + D-Fructose 6-phosphate <=> L-Glutamate + D-Glucosamine 6-phosphate (R00768, EC 2.6.1.16). Catalysed by glutamine---fructose-6-phosphate transaminase (isomerizing): MNEG_13521, MNEG_1635.
- (S)-1-Pyrroline-5-carboxylate <=> L-Glutamate. (S)-1-Pyrroline-5-carboxylate + NAD+ + 2 H2O <=> L-Glutamate + NADH + H+ (R00707, EC 1.2.1.88). Catalysed by 1-pyrroline-5-carboxylate dehydrogenase: MNEG_10098.
- (S)-1-Pyrroline-5-carboxylate <=> L-Glutamate. (S)-1-Pyrroline-5-carboxylate + NADP+ + 2 H2O <=> L-Glutamate + NADPH + H+ (R00708, EC 1.2.1.88). Catalysed by 1-pyrroline-5-carboxylate dehydrogenase: MNEG_10098.
- L-Alanine <=> Pyruvate. L-Alanine + 2-Oxoglutarate <=> Pyruvate + L-Glutamate (R00258, EC 2.6.1.2). Catalysed by alanine transaminase: MNEG_6213; glutamate--glyoxylate aminotransferase: MNEG_0384.
- L-Alanine => Pyruvate. L-Alanine + Glyoxylate <=> Pyruvate + Glycine (R00369, EC 2.6.1.44). Catalysed by alanine-glyoxylate transaminase / serine-glyoxylate transaminase / serine-pyruvate transaminase: MNEG_4201, MNEG_5365, MNEG_8136; glutamate--glyoxylate aminotransferase: MNEG_0384.
- 2-Oxosuccinamate => Oxaloacetate. 2-Oxosuccinamate + H2O <=> Oxaloacetate + Ammonia (R00348, EC 3.5.1.3). Catalysed by omega-amidase: MNEG_4725.
- L-Aspartate <=> Oxaloacetate. L-Aspartate + 2-Oxoglutarate <=> Oxaloacetate + L-Glutamate (R00355, EC 2.6.1.1). Catalysed by aspartate aminotransferase, chloroplastic: MNEG_2050; aspartate aminotransferase, cytoplasmic: MNEG_3068; aspartate aminotransferase, mitochondrial: MNEG_13466.
- L-Aspartate => Oxaloacetate. L-Aspartate + H2O + Oxygen <=> Oxaloacetate + Ammonia + Hydrogen peroxide (R00357, EC 1.4.3.16). Catalysed by L-aspartate oxidase: MNEG_3104, MNEG_3658.
- D-Aspartate => Oxaloacetate. D-Aspartate + H2O + Oxygen <=> Oxaloacetate + Ammonia + Hydrogen peroxide (R00359, EC 1.4.3.1). Catalysed by D-aspartate oxidase: MNEG_1591.
- L-Aspartate => N6-(1,2-Dicarboxyethyl)-AMP. GTP + IMP + L-Aspartate <=> GDP + Orthophosphate + N6-(1,2-Dicarboxyethyl)-AMP (R01135, EC 6.3.4.4). Catalysed by adenylosuccinate synthase: MNEG_8831.
- N6-(1,2-Dicarboxyethyl)-AMP => Fumarate. N6-(1,2-Dicarboxyethyl)-AMP <=> Fumarate + AMP (R01083, EC 4.3.2.2). Catalysed by adenylosuccinate lyase: MNEG_13146.
- L-Aspartate => N-Carbamoyl-L-aspartate. Carbamoyl phosphate + L-Aspartate <=> Orthophosphate + N-Carbamoyl-L-aspartate (R01397, EC 2.1.3.2). Catalysed by aspartate carbamoyltransferase catalytic subunit: MNEG_7554.
- L-Aspartate => N-(L-Arginino)succinate. ATP + L-Citrulline + L-Aspartate <=> AMP + Diphosphate + N-(L-Arginino)succinate (R01954, EC 6.3.4.5). Catalysed by argininosuccinate synthase: MNEG_13841.
- N-(L-Arginino)succinate => Fumarate. N-(L-Arginino)succinate <=> Fumarate + L-Arginine (R01086, EC 4.3.2.1). Catalysed by argininosuccinate lyase: MNEG_2778.

[Compounds on the reference map, across all species]
Ammonia; Pyruvate; L-Glutamate; 2-Oxoglutarate; Oxaloacetate; L-Alanine; Succinate; L-Aspartate; L-Glutamine; Fumarate; L-Asparagine; Citrate; Carbamoyl phosphate; Succinate semialdehyde; 4-Aminobutanoate; D-Glucosamine 6-phosphate; D-Aspartate; N-Carbamoyl-L-aspartate; 2-Oxoglutaramate; N-Acetyl-L-aspartate; 2-Oxosuccinamate; 5-Phosphoribosylamine; N-(L-Arginino)succinate; N6-(1,2-Dicarboxyethyl)-AMP; (S)-1-Pyrroline-5-carboxylate; N-Acetylaspartylglutamate; beta-Citryl-L-glutamate; N-Acetylaspartylglutamylglutamate

[Related pathways]
- Glycolysis / Gluconeogenesis; Citrate cycle (TCA cycle); Arginine biosynthesis; Purine metabolism; Pyrimidine metabolism; Glycine, serine and threonine metabolism; Monobactam biosynthesis; Lysine biosynthesis; Arginine and proline metabolism; Histidine metabolism; beta-Alanine metabolism; Cyanoamino acid metabolism; D-Amino acid metabolism; Glutathione metabolism; Amino sugar and nucleotide sugar metabolism; Pyruvate metabolism; Glyoxylate and dicarboxylate metabolism; Butanoate metabolism; C5-Branched dibasic acid metabolism; Nicotinate and nicotinamide metabolism; Pantothenate and CoA biosynthesis; Porphyrin metabolism; Nitrogen metabolism
